Pathway: Citrate cycle (TCA cycle) - Marivirga salinarum
KEGG pathway msaa00020
Organism: Marivirga salinarum (Prokaryotes > Bacteria > Bacteroidota > Marivirga)
Derived from the reference map by orthology, which does not show that the pathway is active here.
Only part of this genome's gene assignments is listed here.
Class: Metabolism > Carbohydrate metabolism

Citrate cycle, second carbon oxidation, 2-oxoglutarate => oxaloacetate (module M00011, complete in this genome)
1. 2-Oxoglutarate + Enzyme N6-(lipoyl)lysine => [Dihydrolipoyllysine-residue succinyltransferase] S-succinyldihydrolipoyllysine. Reaction R00621 then R03316 or R01700.
2. [Dihydrolipoyllysine-residue succinyltransferase] S-succinyldihydrolipoyllysine <=> Succinyl-CoA + Enzyme N6-(dihydrolipoyl)lysine. Reaction R02570.
3. Enzyme N6-(dihydrolipoyl)lysine <=> Enzyme N6-(lipoyl)lysine. Reaction R07618.
- Alternative to steps 1-2: 2-Oxoglutarate <=> Succinyl-CoA. 2 Reduced ferredoxin + Succinyl-CoA + CO2 + 2 H+ <=> 2 Oxidized ferredoxin + 2-Oxoglutarate + CoA (R01197, EC 1.2.7.11, 1.2.7.3). Catalysed by 2-oxoglutarate/2-oxoacid ferredoxin oxidoreductase subunit beta: QYS49_36830.
4. Succinyl-CoA <=> Succinate. ATP + Succinate + CoA <=> ADP + Orthophosphate + Succinyl-CoA (R00405, EC 6.2.1.5). Catalysed by succinyl-CoA synthetase alpha subunit: sucD (QYS49_13960); succinyl-CoA synthetase beta subunit: sucC (QYS49_18740).
5. Succinate <=> Fumarate. Quinone + Succinate <=> Hydroquinone + Fumarate (R02164, EC 1.3.5.1). Catalysed by succinate dehydrogenase flavoprotein subunit: QYS49_12600; succinate dehydrogenase cytochrome b subunit: QYS49_12595.
6. Fumarate <=> (S)-Malate. (S)-Malate <=> Fumarate + H2O (R01082, EC 4.2.1.2). Catalysed by fumarate hydratase, class II: fumC (QYS49_04430).
7. (S)-Malate <=> Oxaloacetate. (S)-Malate + NAD+ <=> Oxaloacetate + NADH + H+ (R00342, EC 1.1.1.37). Catalysed by malate dehydrogenase: mdh (QYS49_16050).

Citrate cycle, first carbon oxidation, oxaloacetate => 2-oxoglutarate (module M00010, complete in this genome)
1. Oxaloacetate + Acetyl-CoA <=> Citrate. Reaction R00351.
2. Citrate <=> Isocitrate. Citrate <=> cis-Aconitate + H2O (R01325, EC 4.2.1.3). Catalysed by aconitate hydratase A / 2-methylisocitrate dehydratase: acnA (QYS49_38400). Then: Isocitrate <=> cis-Aconitate + H2O (R01900, EC 4.2.1.3). Catalysed by aconitate hydratase A / 2-methylisocitrate dehydratase: acnA. Alternatively: Citrate <=> Isocitrate (R01324, EC 4.2.1.3). Catalysed by aconitate hydratase A / 2-methylisocitrate dehydratase: acnA.
3. Isocitrate => 2-Oxoglutarate. Reaction R01899 then R00268 or R00267 or R00709.

Further reactions
- Pyruvate <=> Acetyl-CoA. 2 Reduced ferredoxin + Acetyl-CoA + CO2 + 2 H+ <=> 2 Oxidized ferredoxin + Pyruvate + CoA (R01196, EC 1.2.7.11). Catalysed by 2-oxoglutarate/2-oxoacid ferredoxin oxidoreductase subunit beta: QYS49_36830.
- Pyruvate + Thiamin diphosphate => 2-(alpha-Hydroxyethyl)thiamine diphosphate. Pyruvate + Thiamin diphosphate <=> 2-(alpha-Hydroxyethyl)thiamine diphosphate + CO2 (R00014, EC 1.2.4.1). Catalysed by pyruvate dehydrogenase E1 component subunit alpha: pdhA (QYS49_04055); pyruvate dehydrogenase E1 component subunit beta: QYS49_17125.
- 2-(alpha-Hydroxyethyl)thiamine diphosphate + Enzyme N6-(lipoyl)lysine <=> [Dihydrolipoyllysine-residue acetyltransferase] S-acetyldihydrolipoyllysine + Thiamin diphosphate (R03270, EC 1.2.4.1). Catalysed by pyruvate dehydrogenase E1 component subunit alpha: pdhA; pyruvate dehydrogenase E1 component subunit beta: QYS49_17125.
- Oxaloacetate => Phosphoenolpyruvate. ATP + Oxaloacetate <=> ADP + Phosphoenolpyruvate + CO2 (R00341, EC 4.1.1.49). Catalysed by phosphoenolpyruvate carboxykinase (ATP): pckA (QYS49_19675).

Modules complete in this genome
- Citrate cycle, first carbon oxidation, oxaloacetate => 2-oxoglutarate (M00010)
- Citrate cycle, second carbon oxidation, 2-oxoglutarate => oxaloacetate (M00011)
- Gluconeogenesis, oxaloacetate => fructose-6P (M00003)
